β-cubebene biosynthesis

Organism: Panicum virgatum
Source: SwitchgrassCyc enzyme list, placed on PMN pathways by enzyme name (computationally predicted pathway/genome database)

Steps:
1. (2E,6E)-farnesyl diphosphate => (-)-β-cubebene + diphosphate (EC 4.2.3.128; RXN-8604)
   enzyme: beta-cubebene synthase, encoded by Pavir.5KG659300

Genes (1): Pavir.5KG659300

Identifier: PWY-6290
Synonyms: β-cubebene biosynthesis
Pathway class: Sesquiterpenoid Biosynthesis
Linked pathways: (2E,6E)-farnesyl diphosphate -> trans, trans-farnesyl diphosphate biosynthesis
Expected taxonomic range: Viridiplantae
Expected taxonomic range: Viridiplantae
References: PMID 18467455

Summary (from the reference record of this pathway):
Cubebenes are sesquiterpenes which have been isolated from a large number of flowering plants and they are commercially important as flavor ingredients in cosmetics and food products. During the history of the isolation and chemical synthesis of cubebenes there has been a confusing nomenclature, until it was finally resolved to be the same compound, namely Ylangene, copaene and cubebenes were classified as cubebenes. The terpene synthase catalyzing betacubebene has been isolated from Magnolia, shown in the above pathway. Magnolia is an ancient evergreen tree and is cultivated for horticultural purposes as well as for the large number of natural products it produces [PMID 18467455]. Studies have also shown that the structural diversity of terpenes in Magnolia may be due to the diversity of terpene synthase (TPS) genes, which in turn diverged either due to loss of introns from an ancestor TPS gene or by gain of introns of progenate TPS genes [PMID 18467455]
